# LOC_Os03g56580 targets

Organism: Oryza sativa Japonica Group
Source: PlantRegMap
Method: promoter motif matches that lie in conserved elements or pass the FunTFBS conservation filter

Targets with a functional binding site (FunTFBS) (36):
LOC_Os09g11180 LOC_Os02g09670 LOC_Os05g40030 LOC_Os01g45060 LOC_Os08g40270 LOC_Os01g18770 LOC_Os07g37940 LOC_Os03g11080 LOC_Os02g01900 LOC_Os06g30770 LOC_Os05g42380 LOC_Os02g51400 LOC_Os09g38890 LOC_Os07g48210 LOC_Os02g12490 LOC_Os02g29430 LOC_Os01g04790 LOC_Os08g32730 LOC_Os08g11330 LOC_Os03g59240 LOC_Os04g06560 LOC_Os04g24560 LOC_Os07g24280 LOC_Os07g04590 LOC_Os07g01190
LOC_Os05g07100 LOC_Os11g18240 LOC_Os09g37050 LOC_Os01g46680 LOC_Os01g68179 LOC_Os02g46300 LOC_Os05g08960 LOC_Os05g49340 LOC_Os10g23940 LOC_Os02g21870 LOC_Os01g06000

Targets with a motif in a conserved element (158):
ChrSy.fgenesh.gene.9, LOC_Os01g02720, LOC_Os01g07590, LOC_Os01g10240, LOC_Os01g13680, LOC_Os01g15550, LOC_Os01g16510, LOC_Os01g24010, LOC_Os01g36610, LOC_Os01g38660, LOC_Os01g39840, LOC_Os01g43220, LOC_Os01g43460, LOC_Os01g48550, LOC_Os01g50430, LOC_Os01g52920, LOC_Os01g54430, LOC_Os01g59080, LOC_Os01g59090, LOC_Os01g61470, LOC_Os01g62220, LOC_Os01g63690, LOC_Os01g63870, LOC_Os01g64240, LOC_Os01g73110,
LOC_Os01g73740, LOC_Os02g07350, LOC_Os02g07740, LOC_Os02g09800, LOC_Os02g13500, LOC_Os02g13540, LOC_Os02g15080, LOC_Os02g24155, LOC_Os02g39160, LOC_Os02g43912, LOC_Os02g44900, LOC_Os02g48700, LOC_Os02g50010, LOC_Os02g52280, LOC_Os02g52910, LOC_Os02g56020, LOC_Os03g07290, LOC_Os03g10410, LOC_Os03g10420, LOC_Os03g11460, LOC_Os03g17520, LOC_Os03g17600, LOC_Os03g21090, LOC_Os03g21610, LOC_Os03g26380,
LOC_Os03g29045, LOC_Os03g30770, LOC_Os03g39860, LOC_Os03g44620, LOC_Os03g44870, LOC_Os03g45870, LOC_Os03g48904, LOC_Os03g49900, LOC_Os03g50310, LOC_Os03g57100, LOC_Os03g59650, LOC_Os04g01320, LOC_Os04g04030, LOC_Os04g34580, LOC_Os04g38026, LOC_Os04g38700, LOC_Os04g40880, LOC_Os04g45020, LOC_Os04g50790, LOC_Os04g51400, LOC_Os04g51786, LOC_Os04g52560, LOC_Os04g54570, LOC_Os04g55555, LOC_Os04g56180,
LOC_Os04g57830, LOC_Os05g00992, LOC_Os05g03030, LOC_Os05g03080, LOC_Os05g06390, LOC_Os05g08740, LOC_Os05g15350, LOC_Os05g23270, LOC_Os05g25620, LOC_Os05g31040, LOC_Os05g32240, LOC_Os05g36960, LOC_Os05g40300, LOC_Os06g08380, LOC_Os06g08810, LOC_Os06g10210, LOC_Os06g14170, LOC_Os06g24190, LOC_Os06g24570, LOC_Os06g33380, LOC_Os06g33520, LOC_Os06g39510, LOC_Os06g41990, LOC_Os06g44220, LOC_Os06g46980,
LOC_Os07g09620, LOC_Os07g27650, LOC_Os07g29200, LOC_Os07g36170, LOC_Os07g36420, LOC_Os07g36450, LOC_Os07g40700, LOC_Os07g45195, LOC_Os07g45210, LOC_Os07g46800, LOC_Os07g47260, LOC_Os07g47490, LOC_Os08g03550, LOC_Os08g09320, LOC_Os08g09460, LOC_Os08g16600, LOC_Os08g17270, LOC_Os08g19640, LOC_Os08g27810, LOC_Os08g30050, LOC_Os08g33940, LOC_Os08g34960, LOC_Os08g37350, LOC_Os08g38710, LOC_Os09g20210,
LOC_Os09g20670, LOC_Os09g21780, LOC_Os09g24220, LOC_Os09g24990, LOC_Os09g27250, LOC_Os09g36710, LOC_Os09g36890, LOC_Os09g38750, LOC_Os09g38755, LOC_Os09g39390, LOC_Os10g06600, LOC_Os10g06970, LOC_Os10g11320, LOC_Os10g13900, LOC_Os10g26670, LOC_Os10g33710, LOC_Os10g36250, LOC_Os10g36260, LOC_Os10g39930, LOC_Os10g40000, LOC_Os10g41360, LOC_Os11g01270, LOC_Os11g14390, LOC_Os11g31100, LOC_Os11g36460,
LOC_Os11g36700, LOC_Os11g38990, LOC_Os11g45250, LOC_Os12g05170, LOC_Os12g21798, LOC_Os12g36800, LOC_Os12g37519, LOC_Os12g40180

Family: NAC
